Hao1
Organism: Mus musculus (translated from human by orthology)
Identifier: Q9WU19
Protein name: 2-Hydroxyacid oxidase 1

Regulation collected from pathway and interaction resources:
- Ar (Androgen receptor) regulates transcription of Hao1 [HTRIdb; PMID 20610535]